One subsystem of Path2Models BMID000000140497, a genome-scale metabolic model of Krokinobacter sp. (strain 4H-3-7-5): 28 reactions and 50 genes.
The model assigns no subsystems; reactions are grouped by the KEGG pathway of their KEGG reaction, so a group may be only a fragment of its pathway. Arrows are two-way because the pipeline did not curate directions.

reaction | equation | compartment | EC | gene rule | PMID
5-phosphoribosylamine:diphosphate phospho-alpha-D-ribosyltransferase (glutamate-amidating) | H2O + L-glutamine zwitterion + 5-phosphoribosyl diphosphate ⇌ diphosphate(3-) + 5-phosphonato-D-ribosylaminium(1-) + L-glutamate | intracellular | 2.4.2.14 | Krodi_1107 or MetaCyc_GHAF_1122_MONOMER | -
hydrogen-carbonate:L-glutamine amido-ligase (ADP-forming, carbamate-phosphorylating) | H2O + 2 ATP + L-glutamine zwitterion + bicarbonate ⇌ 2 H(+) + carbamoyl phosphate(2-) + 2 ADP + L-glutamate + phosphate | intracellular | 6.3.5.5 | Krodi_1860 or Krodi_2201 or MetaCyc_GHAF_918_MONOMER or MetaCyc_GHAF_1890_MONOMER or MetaCyc_GHAF_2248_MONOMER | -
carbamoyl-phosphate:L-aspartate carbamoyltransferase | H(+) + N-carbamoyl-L-aspartate(2-) + phosphate ⇌ carbamoyl phosphate(2-) + L-aspartate(1-) | intracellular | 2.1.3.2 | Krodi_2862 or MetaCyc_GHAF_2916_MONOMER | -
IMP:L-aspartate ligase (GDP-forming) | H(+) + IMP(2-) + L-aspartate(1-) + GTP ⇌ 2 H(+) + GDP(2-) + N(6)-(1,2-dicarboxylatoethyl)-AMP(4-) + phosphate | intracellular | 6.3.4.4 | Krodi_0154 or MetaCyc_GHAF_154_MONOMER | -
N6-(1,2-dicarboxyethyl)AMP AMP-lyase (fumarate-forming) | AMP + fumarate(2-) ⇌ N(6)-(1,2-dicarboxylatoethyl)-AMP(4-) | intracellular | 4.3.2.2 | Krodi_2489 or MetaCyc_GHAF_2539_MONOMER or MetaCyc_GHAF_2638_MONOMER | -
L-aspartate:L-glutamine amido-ligase (AMP-forming) | H2O + ATP + L-glutamine zwitterion + L-aspartate(1-) ⇌ H(+) + diphosphate(3-) + AMP + L-asparagine zwitterion + L-glutamate | intracellular | 6.3.5.4 | Krodi_1804 or Krodi_1756 or Krodi_0003 or MetaCyc_GHAF_1833_MONOMER or MetaCyc_GHAF_1834_MONOMER | -
L-Asparagine amidohydrolase | NH4(+) + L-aspartate(1-) ⇌ L-asparagine zwitterion + H2O | intracellular | 3.5.1.1, 3.5.1.38, 3.5.5.4 | Krodi_1756 or Krodi_1804 | -
L-aspartate:ammonia ligase (AMP-forming) | H(+) + diphosphate(3-) + AMP + L-asparagine zwitterion ⇌ NH4(+) + ATP + L-aspartate(1-) | intracellular | 6.3.1.1, 6.3.5.4 | Krodi_1756 or Krodi_1804 or MetaCyc_GHAF_1833_MONOMER or MetaCyc_GHAF_1834_MONOMER | -
L-Aspartate:2-oxoglutarate aminotransferase | oxaloacetate + L-glutamate ⇌ 2-oxoglutarate + L-aspartate(1-) | intracellular | 2.6.1.1 | Krodi_1786 or Krodi_1869 | -
L-Glutamate:NADP+ oxidoreductase (transaminating) | H(+) + 2-oxoglutarate + L-glutamine zwitterion + NADPH ⇌ NADP(+) + 2 L-glutamate | intracellular | 1.4.1.13 | Krodi_0003 or Krodi_0322 or Krodi_1305 or Krodi_1786 or Krodi_1869 or Krodi_1804 or MetaCyc_GHAF_3_MONOMER | -
L-glutamate:NAD+ oxidoreductase (transaminating) | H(+) + NADH(2-) + 2-oxoglutarate + L-glutamine zwitterion ⇌ NAD(+) + 2 L-glutamate | intracellular | 1.4.1.14 | Krodi_0003 or Krodi_0322 or Krodi_1305 or Krodi_1786 or Krodi_1869 or Krodi_1804 or MetaCyc_GHAF_3_MONOMER | -
L-glutamate:NAD+ oxidoreductase (deaminating) | H2O + NAD(+) + L-glutamate ⇌ H(+) + NADH(2-) + NH4(+) + 2-oxoglutarate | intracellular | 1.4.1.2, 1.4.1.3, 1.4.1.4 | Krodi_0322 or Krodi_1305 or Krodi_0003 or Krodi_1786 or Krodi_1869 | -
L-Glutamate:NADP+ oxidoreductase (deaminating) | H2O + NADP(+) + L-glutamate ⇌ H(+) + NH4(+) + 2-oxoglutarate + NADPH | intracellular | 1.4.1.13, 1.4.1.2, 1.4.1.3, 1.4.1.4 | Krodi_0322 or Krodi_1305 or Krodi_0003 or Krodi_1786 or Krodi_1869 or MetaCyc_GHAF_3_MONOMER or MetaCyc_GHAF_1322_MONOMER | -
L-Alanine:2-oxoglutarate aminotransferase | pyruvate + L-glutamate ⇌ 2-oxoglutarate + L-alanine zwitterion | intracellular | 2.6.1.2 | Krodi_0117 or Krodi_0490 or Krodi_1351 or Krodi_1786 or Krodi_1869 | -
L-Alanine:glyoxylate aminotransferase | pyruvate + glycine ⇌ L-alanine zwitterion + glyoxylate | intracellular | 2.6.1.44 | Krodi_0490 or Krodi_0117 or Krodi_1351 | -
L-Alanine:NAD+ oxidoreductase (deaminating) | H2O + L-alanine zwitterion + NAD(+) ⇌ H(+) + NADH(2-) + NH4(+) + pyruvate | intracellular | 1.4.1.1 | Krodi_0117 or Krodi_1351 or Krodi_0490 or MetaCyc_GHAF_1368_MONOMER | -
Succinate-semialdehyde:NAD+ oxidoreductase | 2 H(+) + NADH(2-) + succinate(2-) ⇌ 4-oxobutanoate + H2O + NAD(+) | intracellular | 1.2.1.16, 1.2.1.24 | Krodi_2485 or Krodi_2664 | -
(S)-1-pyrroline-5-carboxylate:NAD+ oxidoreductase | 2 H2O + (S)-1-pyrroline-5-carboxylate + NAD(+) ⇌ H(+) + NADH(2-) + L-glutamate | intracellular | 1.5.1.-, 1.5.1.12 | Krodi_0742 | -
L-Glutamate:ammonia ligase (ADP-forming) | H(+) + L-glutamine zwitterion + ADP + phosphate ⇌ NH4(+) + ATP + L-glutamate | intracellular | 6.3.1.2 | Krodi_0149 or Krodi_0150 or Krodi_0709 or MetaCyc_GHAF_149_MONOMER or MetaCyc_GHAF_150_MONOMER | -
L-Glutamine amidohydrolase | H2O + L-glutamine zwitterion ⇌ NH4(+) + L-glutamate | intracellular | 1.4.1.13, 1.4.7.1, 3.5.1.2, 3.5.1.38, 4.3.3.6, 6.3.5.4, 6.3.5.5 | Krodi_0709 or Krodi_0149 or Krodi_0150 or MetaCyc_GHAF_3_MONOMER or MetaCyc_GHAF_918_MONOMER or MetaCyc_GHAF_1833_MONOMER or MetaCyc_GHAF_1890_MONOMER or MetaCyc_GHAF_2248_MONOMER or MetaCyc_GHAF_2490_MONOMER or MetaCyc_GHAF_4_MONOMER or MetaCyc_GHAF_721_MONOMER or MetaCyc_GHAF_1834_MONOMER | -
(S)-1-pyrroline-5-carboxylate:NADP+ oxidoreductase | 2 H2O + (S)-1-pyrroline-5-carboxylate + NADP(+) ⇌ H(+) + NADPH + L-glutamate | intracellular | 1.5.1.12 | Krodi_0742 or MetaCyc_GHAF_754_MONOMER | -
L-glutamine:D-fructose-6-phosphate isomerase (deaminating) | L-glutamine zwitterion + beta-D-fructofuranose 6-phosphate(2-) ⇌ 2-ammonio-2-deoxy-D-glucopyranose 6-phosphate(1-) + L-glutamate | intracellular | 2.6.1.16 | Krodi_0928 or Krodi_2586 or MetaCyc_GHAF_942_MONOMER | -
Carbon-dioxide:ammonia ligase (ADP-forming,carbamate-phosphorylating) | 3 H(+) + carbamoyl phosphate(2-) + 2 ADP + phosphate ⇌ CO(2) + NH4(+) + H2O + 2 ATP | intracellular | 6.3.4.16 | MetaCyc_GHAF_1890_MONOMER or MetaCyc_GHAF_2248_MONOMER | -
Succinate-semialdehyde:NADP+ oxidoreductase | 2 H(+) + succinate(2-) + NADPH ⇌ 4-oxobutanoate + H2O + NADP(+) | intracellular | 1.2.1.16, 1.2.1.79 | Krodi_2485 or Krodi_2664 | -
L-alanine:oxaloacetate aminotransferase | pyruvate + L-aspartate(1-) ⇌ L-alanine zwitterion + oxaloacetate | intracellular | 2.6.1.12 | Krodi_0117 or Krodi_0490 or Krodi_1351 | -
L-Citrulline:L-aspartate ligase (AMP-forming) | H(+) + diphosphate(3-) + AMP + (N(omega)-L-arginino)succinate(1-) ⇌ L-citrulline zwitterion + ATP + L-aspartate(1-) | intracellular | 6.3.4.5 | Krodi_2169 or MetaCyc_GHAF_2216_MONOMER | -
N-Acetyl-L-aspartate amidohydrolase | H2O + N-acetyl-L-aspartate(2-) ⇌ acetate + L-aspartate(1-) | intracellular | 3.5.1.15 | MetaCyc_GHAF_1107_MONOMER or MetaCyc_GHAF_1739_MONOMER | -
2-(Nomega-L-arginino)succinate arginine-lyase (fumarate-forming) | L-argininium(1+) + fumarate(2-) ⇌ (N(omega)-L-arginino)succinate(1-) | intracellular | 4.3.2.1 | Krodi_2176 or MetaCyc_GHAF_2223_MONOMER | -

Subsystem: Alanine, aspartate and glutamate metabolism